Organism: Trifolium pratense
Source: PlantRegMap
Method: promoter scan with the factor's binding motif, no further support

Genes with the motif in their promoter (1028):
Tp57577_TGAC_v2_gene10074, Tp57577_TGAC_v2_gene10127, Tp57577_TGAC_v2_gene10162, Tp57577_TGAC_v2_gene10211, Tp57577_TGAC_v2_gene10214, Tp57577_TGAC_v2_gene10234, Tp57577_TGAC_v2_gene10242, Tp57577_TGAC_v2_gene10256, Tp57577_TGAC_v2_gene10308, Tp57577_TGAC_v2_gene10323, Tp57577_TGAC_v2_gene10354, Tp57577_TGAC_v2_gene10421, Tp57577_TGAC_v2_gene10439, Tp57577_TGAC_v2_gene10567, Tp57577_TGAC_v2_gene10655, Tp57577_TGAC_v2_gene10675, Tp57577_TGAC_v2_gene10704, Tp57577_TGAC_v2_gene10712, Tp57577_TGAC_v2_gene10752, Tp57577_TGAC_v2_gene1076, Tp57577_TGAC_v2_gene10815, Tp57577_TGAC_v2_gene10849, Tp57577_TGAC_v2_gene10856, Tp57577_TGAC_v2_gene10914, Tp57577_TGAC_v2_gene10979,
Tp57577_TGAC_v2_gene11009, Tp57577_TGAC_v2_gene11037, Tp57577_TGAC_v2_gene1104, Tp57577_TGAC_v2_gene1110, Tp57577_TGAC_v2_gene11179, Tp57577_TGAC_v2_gene11198, Tp57577_TGAC_v2_gene11199, Tp57577_TGAC_v2_gene11203, Tp57577_TGAC_v2_gene11206, Tp57577_TGAC_v2_gene11212, Tp57577_TGAC_v2_gene11253, Tp57577_TGAC_v2_gene11281, Tp57577_TGAC_v2_gene1129, Tp57577_TGAC_v2_gene11302, Tp57577_TGAC_v2_gene11356, Tp57577_TGAC_v2_gene114, Tp57577_TGAC_v2_gene11505, Tp57577_TGAC_v2_gene11510, Tp57577_TGAC_v2_gene11514, Tp57577_TGAC_v2_gene11520, Tp57577_TGAC_v2_gene11576, Tp57577_TGAC_v2_gene11597, Tp57577_TGAC_v2_gene11610, Tp57577_TGAC_v2_gene11614, Tp57577_TGAC_v2_gene11626,
Tp57577_TGAC_v2_gene11669, Tp57577_TGAC_v2_gene11686, Tp57577_TGAC_v2_gene11742, Tp57577_TGAC_v2_gene11761, Tp57577_TGAC_v2_gene11782, Tp57577_TGAC_v2_gene11896, Tp57577_TGAC_v2_gene11937, Tp57577_TGAC_v2_gene11963, Tp57577_TGAC_v2_gene11971, Tp57577_TGAC_v2_gene11989, Tp57577_TGAC_v2_gene11992, Tp57577_TGAC_v2_gene12030, Tp57577_TGAC_v2_gene12033, Tp57577_TGAC_v2_gene12051, Tp57577_TGAC_v2_gene12058, Tp57577_TGAC_v2_gene12065, Tp57577_TGAC_v2_gene12186, Tp57577_TGAC_v2_gene12187, Tp57577_TGAC_v2_gene12202, Tp57577_TGAC_v2_gene12225, Tp57577_TGAC_v2_gene12228, Tp57577_TGAC_v2_gene12251, Tp57577_TGAC_v2_gene12293, Tp57577_TGAC_v2_gene12295, Tp57577_TGAC_v2_gene12359,
Tp57577_TGAC_v2_gene12407, Tp57577_TGAC_v2_gene12470, Tp57577_TGAC_v2_gene12494, Tp57577_TGAC_v2_gene1250, Tp57577_TGAC_v2_gene12528, Tp57577_TGAC_v2_gene12636, Tp57577_TGAC_v2_gene12646, Tp57577_TGAC_v2_gene12667, Tp57577_TGAC_v2_gene12789, Tp57577_TGAC_v2_gene12921, Tp57577_TGAC_v2_gene13010, Tp57577_TGAC_v2_gene13016, Tp57577_TGAC_v2_gene13026, Tp57577_TGAC_v2_gene13038, Tp57577_TGAC_v2_gene13044, Tp57577_TGAC_v2_gene13061, Tp57577_TGAC_v2_gene13163, Tp57577_TGAC_v2_gene13164, Tp57577_TGAC_v2_gene13204, Tp57577_TGAC_v2_gene13316, Tp57577_TGAC_v2_gene13386, Tp57577_TGAC_v2_gene13387, Tp57577_TGAC_v2_gene13400, Tp57577_TGAC_v2_gene13436, Tp57577_TGAC_v2_gene13467,
Tp57577_TGAC_v2_gene13477, Tp57577_TGAC_v2_gene13480, Tp57577_TGAC_v2_gene13527, Tp57577_TGAC_v2_gene13567, Tp57577_TGAC_v2_gene13568, Tp57577_TGAC_v2_gene13607, Tp57577_TGAC_v2_gene13666, Tp57577_TGAC_v2_gene13702, Tp57577_TGAC_v2_gene13758, Tp57577_TGAC_v2_gene13878, Tp57577_TGAC_v2_gene1390, Tp57577_TGAC_v2_gene1401, Tp57577_TGAC_v2_gene14012, Tp57577_TGAC_v2_gene1402, Tp57577_TGAC_v2_gene14067, Tp57577_TGAC_v2_gene1407, Tp57577_TGAC_v2_gene14085, Tp57577_TGAC_v2_gene14093, Tp57577_TGAC_v2_gene14151, Tp57577_TGAC_v2_gene14152, Tp57577_TGAC_v2_gene1420, Tp57577_TGAC_v2_gene14209, Tp57577_TGAC_v2_gene1426, Tp57577_TGAC_v2_gene1427, Tp57577_TGAC_v2_gene14293,
Tp57577_TGAC_v2_gene14308, Tp57577_TGAC_v2_gene14315, Tp57577_TGAC_v2_gene14356, Tp57577_TGAC_v2_gene14361, Tp57577_TGAC_v2_gene14366, Tp57577_TGAC_v2_gene14369, Tp57577_TGAC_v2_gene14393, Tp57577_TGAC_v2_gene14406, Tp57577_TGAC_v2_gene14461, Tp57577_TGAC_v2_gene14525, Tp57577_TGAC_v2_gene14551, Tp57577_TGAC_v2_gene14563, Tp57577_TGAC_v2_gene14583, Tp57577_TGAC_v2_gene14600, Tp57577_TGAC_v2_gene14661, Tp57577_TGAC_v2_gene14718, Tp57577_TGAC_v2_gene14791, Tp57577_TGAC_v2_gene14853, Tp57577_TGAC_v2_gene14948, Tp57577_TGAC_v2_gene14967, Tp57577_TGAC_v2_gene14988, Tp57577_TGAC_v2_gene15018, Tp57577_TGAC_v2_gene15047, Tp57577_TGAC_v2_gene15062, Tp57577_TGAC_v2_gene15163,
Tp57577_TGAC_v2_gene15175, Tp57577_TGAC_v2_gene15186, Tp57577_TGAC_v2_gene1519, Tp57577_TGAC_v2_gene15208, Tp57577_TGAC_v2_gene15214, Tp57577_TGAC_v2_gene15296, Tp57577_TGAC_v2_gene15334, Tp57577_TGAC_v2_gene15347, Tp57577_TGAC_v2_gene15349, Tp57577_TGAC_v2_gene15420, Tp57577_TGAC_v2_gene15422, Tp57577_TGAC_v2_gene15444, Tp57577_TGAC_v2_gene15502, Tp57577_TGAC_v2_gene15518, Tp57577_TGAC_v2_gene15545, Tp57577_TGAC_v2_gene15563, Tp57577_TGAC_v2_gene15567, Tp57577_TGAC_v2_gene15632, Tp57577_TGAC_v2_gene15653, Tp57577_TGAC_v2_gene15661, Tp57577_TGAC_v2_gene15664, Tp57577_TGAC_v2_gene15666, Tp57577_TGAC_v2_gene15679, Tp57577_TGAC_v2_gene15680, Tp57577_TGAC_v2_gene15700,
Tp57577_TGAC_v2_gene15788, Tp57577_TGAC_v2_gene15792, Tp57577_TGAC_v2_gene15839, Tp57577_TGAC_v2_gene15859, Tp57577_TGAC_v2_gene1587, Tp57577_TGAC_v2_gene15908, Tp57577_TGAC_v2_gene15917, Tp57577_TGAC_v2_gene15920, Tp57577_TGAC_v2_gene16001, Tp57577_TGAC_v2_gene16011, Tp57577_TGAC_v2_gene16036, Tp57577_TGAC_v2_gene16038, Tp57577_TGAC_v2_gene16039, Tp57577_TGAC_v2_gene16087, Tp57577_TGAC_v2_gene16196, Tp57577_TGAC_v2_gene16201, Tp57577_TGAC_v2_gene16202, Tp57577_TGAC_v2_gene16213, Tp57577_TGAC_v2_gene16224, Tp57577_TGAC_v2_gene16232, Tp57577_TGAC_v2_gene16255, Tp57577_TGAC_v2_gene16257, Tp57577_TGAC_v2_gene16285, Tp57577_TGAC_v2_gene16299, Tp57577_TGAC_v2_gene16349,
Tp57577_TGAC_v2_gene16394, Tp57577_TGAC_v2_gene16399, Tp57577_TGAC_v2_gene16421, Tp57577_TGAC_v2_gene16424, Tp57577_TGAC_v2_gene16481, Tp57577_TGAC_v2_gene16489, Tp57577_TGAC_v2_gene16612, Tp57577_TGAC_v2_gene16615, Tp57577_TGAC_v2_gene16621, Tp57577_TGAC_v2_gene16625, Tp57577_TGAC_v2_gene16627, Tp57577_TGAC_v2_gene16643, Tp57577_TGAC_v2_gene16666, Tp57577_TGAC_v2_gene16674, Tp57577_TGAC_v2_gene16695, Tp57577_TGAC_v2_gene16720, Tp57577_TGAC_v2_gene16739, Tp57577_TGAC_v2_gene1674, Tp57577_TGAC_v2_gene16741, Tp57577_TGAC_v2_gene16842, Tp57577_TGAC_v2_gene16893, Tp57577_TGAC_v2_gene16923, Tp57577_TGAC_v2_gene16926, Tp57577_TGAC_v2_gene16953, Tp57577_TGAC_v2_gene16961,
Tp57577_TGAC_v2_gene170, Tp57577_TGAC_v2_gene17095, Tp57577_TGAC_v2_gene17121, Tp57577_TGAC_v2_gene17147, Tp57577_TGAC_v2_gene17170, Tp57577_TGAC_v2_gene17260, Tp57577_TGAC_v2_gene17277, Tp57577_TGAC_v2_gene17336, Tp57577_TGAC_v2_gene17347, Tp57577_TGAC_v2_gene1736, Tp57577_TGAC_v2_gene1739, Tp57577_TGAC_v2_gene17419, Tp57577_TGAC_v2_gene17421, Tp57577_TGAC_v2_gene1748, Tp57577_TGAC_v2_gene17504, Tp57577_TGAC_v2_gene17537, Tp57577_TGAC_v2_gene17544, Tp57577_TGAC_v2_gene17577, Tp57577_TGAC_v2_gene17766, Tp57577_TGAC_v2_gene17822, Tp57577_TGAC_v2_gene17873, Tp57577_TGAC_v2_gene17877, Tp57577_TGAC_v2_gene17897, Tp57577_TGAC_v2_gene17905, Tp57577_TGAC_v2_gene18031,
Tp57577_TGAC_v2_gene18037, Tp57577_TGAC_v2_gene18067, Tp57577_TGAC_v2_gene18073, Tp57577_TGAC_v2_gene18098, Tp57577_TGAC_v2_gene18300, Tp57577_TGAC_v2_gene18304, Tp57577_TGAC_v2_gene1831, Tp57577_TGAC_v2_gene18383, Tp57577_TGAC_v2_gene184, Tp57577_TGAC_v2_gene18402, Tp57577_TGAC_v2_gene18432, Tp57577_TGAC_v2_gene18436, Tp57577_TGAC_v2_gene18449, Tp57577_TGAC_v2_gene18455, Tp57577_TGAC_v2_gene18483, Tp57577_TGAC_v2_gene1849, Tp57577_TGAC_v2_gene18502, Tp57577_TGAC_v2_gene1853, Tp57577_TGAC_v2_gene18549, Tp57577_TGAC_v2_gene18639, Tp57577_TGAC_v2_gene18683, Tp57577_TGAC_v2_gene18823, Tp57577_TGAC_v2_gene18848, Tp57577_TGAC_v2_gene18853, Tp57577_TGAC_v2_gene18880,
Tp57577_TGAC_v2_gene1893, Tp57577_TGAC_v2_gene19071, Tp57577_TGAC_v2_gene19129, Tp57577_TGAC_v2_gene19152, Tp57577_TGAC_v2_gene19173, Tp57577_TGAC_v2_gene19174, Tp57577_TGAC_v2_gene19188, Tp57577_TGAC_v2_gene19191, Tp57577_TGAC_v2_gene19238, Tp57577_TGAC_v2_gene19256, Tp57577_TGAC_v2_gene19275, Tp57577_TGAC_v2_gene19288, Tp57577_TGAC_v2_gene19397, Tp57577_TGAC_v2_gene19414, Tp57577_TGAC_v2_gene19423, Tp57577_TGAC_v2_gene19430, Tp57577_TGAC_v2_gene19435, Tp57577_TGAC_v2_gene19478, Tp57577_TGAC_v2_gene19487, Tp57577_TGAC_v2_gene19631, Tp57577_TGAC_v2_gene19644, Tp57577_TGAC_v2_gene19665, Tp57577_TGAC_v2_gene19689, Tp57577_TGAC_v2_gene1970, Tp57577_TGAC_v2_gene19724,
Tp57577_TGAC_v2_gene19742, Tp57577_TGAC_v2_gene19748, Tp57577_TGAC_v2_gene19750, Tp57577_TGAC_v2_gene19760, Tp57577_TGAC_v2_gene19780, Tp57577_TGAC_v2_gene19797, Tp57577_TGAC_v2_gene19798, Tp57577_TGAC_v2_gene1985, Tp57577_TGAC_v2_gene19867, Tp57577_TGAC_v2_gene19877, Tp57577_TGAC_v2_gene19906, Tp57577_TGAC_v2_gene19916, Tp57577_TGAC_v2_gene19934, Tp57577_TGAC_v2_gene19951, Tp57577_TGAC_v2_gene19958, Tp57577_TGAC_v2_gene20, Tp57577_TGAC_v2_gene20019, Tp57577_TGAC_v2_gene2003, Tp57577_TGAC_v2_gene20099, Tp57577_TGAC_v2_gene20179, Tp57577_TGAC_v2_gene20214, Tp57577_TGAC_v2_gene20216, Tp57577_TGAC_v2_gene20263, Tp57577_TGAC_v2_gene20268, Tp57577_TGAC_v2_gene20321,
Tp57577_TGAC_v2_gene20501, Tp57577_TGAC_v2_gene20556, Tp57577_TGAC_v2_gene20582, Tp57577_TGAC_v2_gene20704, Tp57577_TGAC_v2_gene20760, Tp57577_TGAC_v2_gene20782, Tp57577_TGAC_v2_gene20849, Tp57577_TGAC_v2_gene20939, Tp57577_TGAC_v2_gene20949, Tp57577_TGAC_v2_gene21042, Tp57577_TGAC_v2_gene21046, Tp57577_TGAC_v2_gene2108, Tp57577_TGAC_v2_gene21146, Tp57577_TGAC_v2_gene21159, Tp57577_TGAC_v2_gene21208, Tp57577_TGAC_v2_gene21255, Tp57577_TGAC_v2_gene21313, Tp57577_TGAC_v2_gene21342, Tp57577_TGAC_v2_gene21357, Tp57577_TGAC_v2_gene21364, Tp57577_TGAC_v2_gene21390, Tp57577_TGAC_v2_gene21415, Tp57577_TGAC_v2_gene21495, Tp57577_TGAC_v2_gene21547, Tp57577_TGAC_v2_gene21565,
Tp57577_TGAC_v2_gene21604, Tp57577_TGAC_v2_gene21655, Tp57577_TGAC_v2_gene21672, Tp57577_TGAC_v2_gene21731, Tp57577_TGAC_v2_gene21733, Tp57577_TGAC_v2_gene21779, Tp57577_TGAC_v2_gene21788, Tp57577_TGAC_v2_gene21811, Tp57577_TGAC_v2_gene21816, Tp57577_TGAC_v2_gene21842, Tp57577_TGAC_v2_gene21852, Tp57577_TGAC_v2_gene21854, Tp57577_TGAC_v2_gene21872, Tp57577_TGAC_v2_gene21876, Tp57577_TGAC_v2_gene21896, Tp57577_TGAC_v2_gene21912, Tp57577_TGAC_v2_gene2194, Tp57577_TGAC_v2_gene22052, Tp57577_TGAC_v2_gene22077, Tp57577_TGAC_v2_gene22138, Tp57577_TGAC_v2_gene22140, Tp57577_TGAC_v2_gene22163, Tp57577_TGAC_v2_gene22178, Tp57577_TGAC_v2_gene22230, Tp57577_TGAC_v2_gene22323,
Tp57577_TGAC_v2_gene22327, Tp57577_TGAC_v2_gene22347, Tp57577_TGAC_v2_gene22360, Tp57577_TGAC_v2_gene22376, Tp57577_TGAC_v2_gene2238, Tp57577_TGAC_v2_gene22399, Tp57577_TGAC_v2_gene22434, Tp57577_TGAC_v2_gene22667, Tp57577_TGAC_v2_gene22673, Tp57577_TGAC_v2_gene22675, Tp57577_TGAC_v2_gene22701, Tp57577_TGAC_v2_gene22766, Tp57577_TGAC_v2_gene22817, Tp57577_TGAC_v2_gene22823, Tp57577_TGAC_v2_gene22839, Tp57577_TGAC_v2_gene22846, Tp57577_TGAC_v2_gene22913, Tp57577_TGAC_v2_gene22980, Tp57577_TGAC_v2_gene23016, Tp57577_TGAC_v2_gene23214, Tp57577_TGAC_v2_gene23254, Tp57577_TGAC_v2_gene23293, Tp57577_TGAC_v2_gene23398, Tp57577_TGAC_v2_gene23408, Tp57577_TGAC_v2_gene23443,
Tp57577_TGAC_v2_gene23474, Tp57577_TGAC_v2_gene23480, Tp57577_TGAC_v2_gene23483, Tp57577_TGAC_v2_gene23529, Tp57577_TGAC_v2_gene23561, Tp57577_TGAC_v2_gene23698, Tp57577_TGAC_v2_gene2376, Tp57577_TGAC_v2_gene23788, Tp57577_TGAC_v2_gene23819, Tp57577_TGAC_v2_gene2386, Tp57577_TGAC_v2_gene23883, Tp57577_TGAC_v2_gene23964, Tp57577_TGAC_v2_gene23965, Tp57577_TGAC_v2_gene23978, Tp57577_TGAC_v2_gene2398, Tp57577_TGAC_v2_gene23983, Tp57577_TGAC_v2_gene23985, Tp57577_TGAC_v2_gene24021, Tp57577_TGAC_v2_gene24027, Tp57577_TGAC_v2_gene24032, Tp57577_TGAC_v2_gene24034, Tp57577_TGAC_v2_gene24065, Tp57577_TGAC_v2_gene2409, Tp57577_TGAC_v2_gene24096, Tp57577_TGAC_v2_gene24104,
Tp57577_TGAC_v2_gene24120, Tp57577_TGAC_v2_gene2415, Tp57577_TGAC_v2_gene24277, Tp57577_TGAC_v2_gene24278, Tp57577_TGAC_v2_gene24285, Tp57577_TGAC_v2_gene24292, Tp57577_TGAC_v2_gene24337, Tp57577_TGAC_v2_gene24357, Tp57577_TGAC_v2_gene24360, Tp57577_TGAC_v2_gene24441, Tp57577_TGAC_v2_gene24467, Tp57577_TGAC_v2_gene24491, Tp57577_TGAC_v2_gene24552, Tp57577_TGAC_v2_gene24590, Tp57577_TGAC_v2_gene24691, Tp57577_TGAC_v2_gene24715, Tp57577_TGAC_v2_gene24739, Tp57577_TGAC_v2_gene2478, Tp57577_TGAC_v2_gene24797, Tp57577_TGAC_v2_gene24804, Tp57577_TGAC_v2_gene24839, Tp57577_TGAC_v2_gene24877, Tp57577_TGAC_v2_gene24882, Tp57577_TGAC_v2_gene24901, Tp57577_TGAC_v2_gene24903,
Tp57577_TGAC_v2_gene24910, Tp57577_TGAC_v2_gene24927, Tp57577_TGAC_v2_gene24942, Tp57577_TGAC_v2_gene24972, Tp57577_TGAC_v2_gene24993, Tp57577_TGAC_v2_gene25014, Tp57577_TGAC_v2_gene25030, Tp57577_TGAC_v2_gene25032, Tp57577_TGAC_v2_gene25044, Tp57577_TGAC_v2_gene25057, Tp57577_TGAC_v2_gene25059, Tp57577_TGAC_v2_gene25117, Tp57577_TGAC_v2_gene25132, Tp57577_TGAC_v2_gene25179, Tp57577_TGAC_v2_gene25247, Tp57577_TGAC_v2_gene25266, Tp57577_TGAC_v2_gene25268, Tp57577_TGAC_v2_gene25278, Tp57577_TGAC_v2_gene25352, Tp57577_TGAC_v2_gene25402, Tp57577_TGAC_v2_gene25406, Tp57577_TGAC_v2_gene25422, Tp57577_TGAC_v2_gene25478, Tp57577_TGAC_v2_gene25521, Tp57577_TGAC_v2_gene25585,
Tp57577_TGAC_v2_gene25588, Tp57577_TGAC_v2_gene25724, Tp57577_TGAC_v2_gene25769, Tp57577_TGAC_v2_gene25787, Tp57577_TGAC_v2_gene25901, Tp57577_TGAC_v2_gene25906, Tp57577_TGAC_v2_gene25922, Tp57577_TGAC_v2_gene2593, Tp57577_TGAC_v2_gene2599, Tp57577_TGAC_v2_gene26133, Tp57577_TGAC_v2_gene26137, Tp57577_TGAC_v2_gene26144, Tp57577_TGAC_v2_gene26165, Tp57577_TGAC_v2_gene26256, Tp57577_TGAC_v2_gene26263, Tp57577_TGAC_v2_gene26316, Tp57577_TGAC_v2_gene26347, Tp57577_TGAC_v2_gene26362, Tp57577_TGAC_v2_gene26365, Tp57577_TGAC_v2_gene26410, Tp57577_TGAC_v2_gene26430, Tp57577_TGAC_v2_gene26501, Tp57577_TGAC_v2_gene26527, Tp57577_TGAC_v2_gene26555, Tp57577_TGAC_v2_gene26605,
Tp57577_TGAC_v2_gene26762, Tp57577_TGAC_v2_gene26775, Tp57577_TGAC_v2_gene26790, Tp57577_TGAC_v2_gene26804, Tp57577_TGAC_v2_gene2681, Tp57577_TGAC_v2_gene2682, Tp57577_TGAC_v2_gene2683, Tp57577_TGAC_v2_gene26842, Tp57577_TGAC_v2_gene27017, Tp57577_TGAC_v2_gene27083, Tp57577_TGAC_v2_gene27173, Tp57577_TGAC_v2_gene27185, Tp57577_TGAC_v2_gene27245, Tp57577_TGAC_v2_gene27290, Tp57577_TGAC_v2_gene27401, Tp57577_TGAC_v2_gene27410, Tp57577_TGAC_v2_gene2751, Tp57577_TGAC_v2_gene27524, Tp57577_TGAC_v2_gene27551, Tp57577_TGAC_v2_gene27712, Tp57577_TGAC_v2_gene27725, Tp57577_TGAC_v2_gene27728, Tp57577_TGAC_v2_gene27773, Tp57577_TGAC_v2_gene27775, Tp57577_TGAC_v2_gene27808,
Tp57577_TGAC_v2_gene27809, Tp57577_TGAC_v2_gene27815, Tp57577_TGAC_v2_gene27835, Tp57577_TGAC_v2_gene27903, Tp57577_TGAC_v2_gene27908, Tp57577_TGAC_v2_gene27957, Tp57577_TGAC_v2_gene27977, Tp57577_TGAC_v2_gene2798, Tp57577_TGAC_v2_gene28081, Tp57577_TGAC_v2_gene28150, Tp57577_TGAC_v2_gene2818, Tp57577_TGAC_v2_gene28241, Tp57577_TGAC_v2_gene28262, Tp57577_TGAC_v2_gene28283, Tp57577_TGAC_v2_gene28311, Tp57577_TGAC_v2_gene28327, Tp57577_TGAC_v2_gene2837, Tp57577_TGAC_v2_gene28385, Tp57577_TGAC_v2_gene28386, Tp57577_TGAC_v2_gene28431, Tp57577_TGAC_v2_gene28458, Tp57577_TGAC_v2_gene28571, Tp57577_TGAC_v2_gene28612, Tp57577_TGAC_v2_gene28643, Tp57577_TGAC_v2_gene28670,
Tp57577_TGAC_v2_gene28671, Tp57577_TGAC_v2_gene28716, Tp57577_TGAC_v2_gene28728, Tp57577_TGAC_v2_gene2874, Tp57577_TGAC_v2_gene28777, Tp57577_TGAC_v2_gene28793, Tp57577_TGAC_v2_gene28857, Tp57577_TGAC_v2_gene28940, Tp57577_TGAC_v2_gene28946, Tp57577_TGAC_v2_gene28984, Tp57577_TGAC_v2_gene28994, Tp57577_TGAC_v2_gene2900, Tp57577_TGAC_v2_gene29027, Tp57577_TGAC_v2_gene29030, Tp57577_TGAC_v2_gene29052, Tp57577_TGAC_v2_gene29073, Tp57577_TGAC_v2_gene29080, Tp57577_TGAC_v2_gene29095, Tp57577_TGAC_v2_gene29099, Tp57577_TGAC_v2_gene29162, Tp57577_TGAC_v2_gene29178, Tp57577_TGAC_v2_gene29211, Tp57577_TGAC_v2_gene2922, Tp57577_TGAC_v2_gene2924, Tp57577_TGAC_v2_gene29412,
Tp57577_TGAC_v2_gene29521, Tp57577_TGAC_v2_gene29544, Tp57577_TGAC_v2_gene29709, Tp57577_TGAC_v2_gene29729, Tp57577_TGAC_v2_gene29757, Tp57577_TGAC_v2_gene29782, Tp57577_TGAC_v2_gene29791, Tp57577_TGAC_v2_gene29798, Tp57577_TGAC_v2_gene29840, Tp57577_TGAC_v2_gene29889, Tp57577_TGAC_v2_gene299, Tp57577_TGAC_v2_gene2993, Tp57577_TGAC_v2_gene29974, Tp57577_TGAC_v2_gene3001, Tp57577_TGAC_v2_gene30155, Tp57577_TGAC_v2_gene3026, Tp57577_TGAC_v2_gene30286, Tp57577_TGAC_v2_gene30311, Tp57577_TGAC_v2_gene3032, Tp57577_TGAC_v2_gene30330, Tp57577_TGAC_v2_gene30356, Tp57577_TGAC_v2_gene304, Tp57577_TGAC_v2_gene30416, Tp57577_TGAC_v2_gene30464, Tp57577_TGAC_v2_gene30477,
Tp57577_TGAC_v2_gene30478, Tp57577_TGAC_v2_gene30491, Tp57577_TGAC_v2_gene30514, Tp57577_TGAC_v2_gene30537, Tp57577_TGAC_v2_gene30614, Tp57577_TGAC_v2_gene30646, Tp57577_TGAC_v2_gene30652, Tp57577_TGAC_v2_gene30756, Tp57577_TGAC_v2_gene30777, Tp57577_TGAC_v2_gene30823, Tp57577_TGAC_v2_gene30898, Tp57577_TGAC_v2_gene30901, Tp57577_TGAC_v2_gene30928, Tp57577_TGAC_v2_gene30929, Tp57577_TGAC_v2_gene30934, Tp57577_TGAC_v2_gene31026, Tp57577_TGAC_v2_gene3111, Tp57577_TGAC_v2_gene31120, Tp57577_TGAC_v2_gene31149, Tp57577_TGAC_v2_gene31218, Tp57577_TGAC_v2_gene31220, Tp57577_TGAC_v2_gene31247, Tp57577_TGAC_v2_gene31288, Tp57577_TGAC_v2_gene31292, Tp57577_TGAC_v2_gene31318,
Tp57577_TGAC_v2_gene31367, Tp57577_TGAC_v2_gene3137, Tp57577_TGAC_v2_gene31490, Tp57577_TGAC_v2_gene31565, Tp57577_TGAC_v2_gene31566, Tp57577_TGAC_v2_gene3157, Tp57577_TGAC_v2_gene31650, Tp57577_TGAC_v2_gene31664, Tp57577_TGAC_v2_gene31691, Tp57577_TGAC_v2_gene31698, Tp57577_TGAC_v2_gene31745, Tp57577_TGAC_v2_gene31913, Tp57577_TGAC_v2_gene31953, Tp57577_TGAC_v2_gene31998, Tp57577_TGAC_v2_gene3201, Tp57577_TGAC_v2_gene32015, Tp57577_TGAC_v2_gene32029, Tp57577_TGAC_v2_gene32032, Tp57577_TGAC_v2_gene32059, Tp57577_TGAC_v2_gene32116, Tp57577_TGAC_v2_gene32124, Tp57577_TGAC_v2_gene32139, Tp57577_TGAC_v2_gene32174, Tp57577_TGAC_v2_gene32201, Tp57577_TGAC_v2_gene32249,
Tp57577_TGAC_v2_gene32267, Tp57577_TGAC_v2_gene32284, Tp57577_TGAC_v2_gene32332, Tp57577_TGAC_v2_gene32439, Tp57577_TGAC_v2_gene32506, Tp57577_TGAC_v2_gene32538, Tp57577_TGAC_v2_gene32573, Tp57577_TGAC_v2_gene32585, Tp57577_TGAC_v2_gene32654, Tp57577_TGAC_v2_gene32699, Tp57577_TGAC_v2_gene32704, Tp57577_TGAC_v2_gene32713, Tp57577_TGAC_v2_gene32719, Tp57577_TGAC_v2_gene32727, Tp57577_TGAC_v2_gene32740, Tp57577_TGAC_v2_gene32749, Tp57577_TGAC_v2_gene32768, Tp57577_TGAC_v2_gene32774, Tp57577_TGAC_v2_gene32835, Tp57577_TGAC_v2_gene3285, Tp57577_TGAC_v2_gene32898, Tp57577_TGAC_v2_gene32907, Tp57577_TGAC_v2_gene32912, Tp57577_TGAC_v2_gene32959, Tp57577_TGAC_v2_gene32969,
Tp57577_TGAC_v2_gene32997, Tp57577_TGAC_v2_gene3302, Tp57577_TGAC_v2_gene33051, Tp57577_TGAC_v2_gene33129, Tp57577_TGAC_v2_gene33152, Tp57577_TGAC_v2_gene33180, Tp57577_TGAC_v2_gene33201, Tp57577_TGAC_v2_gene33233, Tp57577_TGAC_v2_gene33270, Tp57577_TGAC_v2_gene33309, Tp57577_TGAC_v2_gene3331, Tp57577_TGAC_v2_gene33310, Tp57577_TGAC_v2_gene33315, Tp57577_TGAC_v2_gene33364, Tp57577_TGAC_v2_gene3341, Tp57577_TGAC_v2_gene33473, Tp57577_TGAC_v2_gene33481, Tp57577_TGAC_v2_gene33485, Tp57577_TGAC_v2_gene33544, Tp57577_TGAC_v2_gene33587, Tp57577_TGAC_v2_gene33623, Tp57577_TGAC_v2_gene33655, Tp57577_TGAC_v2_gene33687, Tp57577_TGAC_v2_gene33743, Tp57577_TGAC_v2_gene33799,
Tp57577_TGAC_v2_gene33825, Tp57577_TGAC_v2_gene33885, Tp57577_TGAC_v2_gene33903, Tp57577_TGAC_v2_gene33947, Tp57577_TGAC_v2_gene33952, Tp57577_TGAC_v2_gene33965, Tp57577_TGAC_v2_gene33974, Tp57577_TGAC_v2_gene33976, Tp57577_TGAC_v2_gene33977, Tp57577_TGAC_v2_gene34003, Tp57577_TGAC_v2_gene34015, Tp57577_TGAC_v2_gene34074, Tp57577_TGAC_v2_gene34087, Tp57577_TGAC_v2_gene34113, Tp57577_TGAC_v2_gene34170, Tp57577_TGAC_v2_gene34242, Tp57577_TGAC_v2_gene34296, Tp57577_TGAC_v2_gene34329, Tp57577_TGAC_v2_gene34358, Tp57577_TGAC_v2_gene34460, Tp57577_TGAC_v2_gene34526, Tp57577_TGAC_v2_gene34570, Tp57577_TGAC_v2_gene34624, Tp57577_TGAC_v2_gene34658, Tp57577_TGAC_v2_gene34675,
Tp57577_TGAC_v2_gene34705, Tp57577_TGAC_v2_gene34718, Tp57577_TGAC_v2_gene34729, Tp57577_TGAC_v2_gene34732, Tp57577_TGAC_v2_gene34765, Tp57577_TGAC_v2_gene34793, Tp57577_TGAC_v2_gene34817, Tp57577_TGAC_v2_gene3488, Tp57577_TGAC_v2_gene34881, Tp57577_TGAC_v2_gene34892, Tp57577_TGAC_v2_gene34895, Tp57577_TGAC_v2_gene34902, Tp57577_TGAC_v2_gene35026, Tp57577_TGAC_v2_gene3506, Tp57577_TGAC_v2_gene3512, Tp57577_TGAC_v2_gene35148, Tp57577_TGAC_v2_gene35153, Tp57577_TGAC_v2_gene35202, Tp57577_TGAC_v2_gene35229, Tp57577_TGAC_v2_gene35265, Tp57577_TGAC_v2_gene35317, Tp57577_TGAC_v2_gene3544, Tp57577_TGAC_v2_gene35462, Tp57577_TGAC_v2_gene35511, Tp57577_TGAC_v2_gene35544,
Tp57577_TGAC_v2_gene35626, Tp57577_TGAC_v2_gene35637, Tp57577_TGAC_v2_gene35657, Tp57577_TGAC_v2_gene35659, Tp57577_TGAC_v2_gene35676, Tp57577_TGAC_v2_gene35690, Tp57577_TGAC_v2_gene3574, Tp57577_TGAC_v2_gene35755, Tp57577_TGAC_v2_gene35828, Tp57577_TGAC_v2_gene35866, Tp57577_TGAC_v2_gene35886, Tp57577_TGAC_v2_gene35893, Tp57577_TGAC_v2_gene36025, Tp57577_TGAC_v2_gene3608, Tp57577_TGAC_v2_gene3615, Tp57577_TGAC_v2_gene36209, Tp57577_TGAC_v2_gene36284, Tp57577_TGAC_v2_gene36323, Tp57577_TGAC_v2_gene36372, Tp57577_TGAC_v2_gene36396, Tp57577_TGAC_v2_gene3643, Tp57577_TGAC_v2_gene36521, Tp57577_TGAC_v2_gene36594, Tp57577_TGAC_v2_gene36598, Tp57577_TGAC_v2_gene3669,
Tp57577_TGAC_v2_gene36718, Tp57577_TGAC_v2_gene36727, Tp57577_TGAC_v2_gene36761, Tp57577_TGAC_v2_gene36792, Tp57577_TGAC_v2_gene368, Tp57577_TGAC_v2_gene36918, Tp57577_TGAC_v2_gene36951, Tp57577_TGAC_v2_gene3701, Tp57577_TGAC_v2_gene37044, Tp57577_TGAC_v2_gene37094, Tp57577_TGAC_v2_gene37148, Tp57577_TGAC_v2_gene37216, Tp57577_TGAC_v2_gene37271, Tp57577_TGAC_v2_gene37293, Tp57577_TGAC_v2_gene37307, Tp57577_TGAC_v2_gene37334, Tp57577_TGAC_v2_gene37376, Tp57577_TGAC_v2_gene37396, Tp57577_TGAC_v2_gene37428, Tp57577_TGAC_v2_gene37484, Tp57577_TGAC_v2_gene37502, Tp57577_TGAC_v2_gene37506, Tp57577_TGAC_v2_gene3755, Tp57577_TGAC_v2_gene37562, Tp57577_TGAC_v2_gene37616,
Tp57577_TGAC_v2_gene37624, Tp57577_TGAC_v2_gene37636, Tp57577_TGAC_v2_gene37638, Tp57577_TGAC_v2_gene37792, Tp57577_TGAC_v2_gene3782, Tp57577_TGAC_v2_gene37835, Tp57577_TGAC_v2_gene37843, Tp57577_TGAC_v2_gene37847, Tp57577_TGAC_v2_gene37848, Tp57577_TGAC_v2_gene37888, Tp57577_TGAC_v2_gene3792, Tp57577_TGAC_v2_gene37924, Tp57577_TGAC_v2_gene37928, Tp57577_TGAC_v2_gene37973, Tp57577_TGAC_v2_gene38005, Tp57577_TGAC_v2_gene38024, Tp57577_TGAC_v2_gene38056, Tp57577_TGAC_v2_gene38090, Tp57577_TGAC_v2_gene38094, Tp57577_TGAC_v2_gene38178, Tp57577_TGAC_v2_gene3819, Tp57577_TGAC_v2_gene38199, Tp57577_TGAC_v2_gene38391, Tp57577_TGAC_v2_gene38414, Tp57577_TGAC_v2_gene38424,
Tp57577_TGAC_v2_gene38497, Tp57577_TGAC_v2_gene38508, Tp57577_TGAC_v2_gene3856, Tp57577_TGAC_v2_gene38560, Tp57577_TGAC_v2_gene38578, Tp57577_TGAC_v2_gene38595, Tp57577_TGAC_v2_gene38640, Tp57577_TGAC_v2_gene38656, Tp57577_TGAC_v2_gene38667, Tp57577_TGAC_v2_gene38733, Tp57577_TGAC_v2_gene38734, Tp57577_TGAC_v2_gene38797, Tp57577_TGAC_v2_gene3885, Tp57577_TGAC_v2_gene38884, Tp57577_TGAC_v2_gene38935, Tp57577_TGAC_v2_gene3894, Tp57577_TGAC_v2_gene39092, Tp57577_TGAC_v2_gene39176, Tp57577_TGAC_v2_gene39206, Tp57577_TGAC_v2_gene39231, Tp57577_TGAC_v2_gene39238, Tp57577_TGAC_v2_gene39246, Tp57577_TGAC_v2_gene39330, Tp57577_TGAC_v2_gene39335, Tp57577_TGAC_v2_gene39470,
Tp57577_TGAC_v2_gene39517, Tp57577_TGAC_v2_gene39637, Tp57577_TGAC_v2_gene39698, Tp57577_TGAC_v2_gene39721, Tp57577_TGAC_v2_gene39885, Tp57577_TGAC_v2_gene39950, Tp57577_TGAC_v2_gene39955, Tp57577_TGAC_v2_gene40107, Tp57577_TGAC_v2_gene40167, Tp57577_TGAC_v2_gene40168, Tp57577_TGAC_v2_gene402, Tp57577_TGAC_v2_gene40238, Tp57577_TGAC_v2_gene40259, Tp57577_TGAC_v2_gene4035, Tp57577_TGAC_v2_gene40368, Tp57577_TGAC_v2_gene40409, Tp57577_TGAC_v2_gene4042, Tp57577_TGAC_v2_gene40522, Tp57577_TGAC_v2_gene40564, Tp57577_TGAC_v2_gene40659, Tp57577_TGAC_v2_gene4078, Tp57577_TGAC_v2_gene40862, Tp57577_TGAC_v2_gene4125, Tp57577_TGAC_v2_gene4224, Tp57577_TGAC_v2_gene4250,
Tp57577_TGAC_v2_gene4372, Tp57577_TGAC_v2_gene4378, Tp57577_TGAC_v2_gene4438, Tp57577_TGAC_v2_gene4461, Tp57577_TGAC_v2_gene4467, Tp57577_TGAC_v2_gene447, Tp57577_TGAC_v2_gene4530, Tp57577_TGAC_v2_gene454, Tp57577_TGAC_v2_gene4543, Tp57577_TGAC_v2_gene4550, Tp57577_TGAC_v2_gene4594, Tp57577_TGAC_v2_gene4618, Tp57577_TGAC_v2_gene4699, Tp57577_TGAC_v2_gene4741, Tp57577_TGAC_v2_gene4798, Tp57577_TGAC_v2_gene4811, Tp57577_TGAC_v2_gene4835, Tp57577_TGAC_v2_gene4880, Tp57577_TGAC_v2_gene4887, Tp57577_TGAC_v2_gene4891, Tp57577_TGAC_v2_gene4895, Tp57577_TGAC_v2_gene4944, Tp57577_TGAC_v2_gene4977, Tp57577_TGAC_v2_gene5096, Tp57577_TGAC_v2_gene5170,
Tp57577_TGAC_v2_gene5193, Tp57577_TGAC_v2_gene5197, Tp57577_TGAC_v2_gene5213, Tp57577_TGAC_v2_gene5270, Tp57577_TGAC_v2_gene5340, Tp57577_TGAC_v2_gene5353, Tp57577_TGAC_v2_gene5398, Tp57577_TGAC_v2_gene546, Tp57577_TGAC_v2_gene5473, Tp57577_TGAC_v2_gene5493, Tp57577_TGAC_v2_gene5495, Tp57577_TGAC_v2_gene5559, Tp57577_TGAC_v2_gene558, Tp57577_TGAC_v2_gene5651, Tp57577_TGAC_v2_gene5713, Tp57577_TGAC_v2_gene5745, Tp57577_TGAC_v2_gene5821, Tp57577_TGAC_v2_gene5824, Tp57577_TGAC_v2_gene5839, Tp57577_TGAC_v2_gene588, Tp57577_TGAC_v2_gene5901, Tp57577_TGAC_v2_gene5956, Tp57577_TGAC_v2_gene5959, Tp57577_TGAC_v2_gene6014, Tp57577_TGAC_v2_gene6058,
Tp57577_TGAC_v2_gene6077, Tp57577_TGAC_v2_gene6080, Tp57577_TGAC_v2_gene6126, Tp57577_TGAC_v2_gene6146, Tp57577_TGAC_v2_gene6151, Tp57577_TGAC_v2_gene6175, Tp57577_TGAC_v2_gene6286, Tp57577_TGAC_v2_gene6304, Tp57577_TGAC_v2_gene6313, Tp57577_TGAC_v2_gene6340, Tp57577_TGAC_v2_gene6374, Tp57577_TGAC_v2_gene6470, Tp57577_TGAC_v2_gene6500, Tp57577_TGAC_v2_gene6518, Tp57577_TGAC_v2_gene6540, Tp57577_TGAC_v2_gene6578, Tp57577_TGAC_v2_gene6581, Tp57577_TGAC_v2_gene6593, Tp57577_TGAC_v2_gene6599, Tp57577_TGAC_v2_gene6656, Tp57577_TGAC_v2_gene6667, Tp57577_TGAC_v2_gene6681, Tp57577_TGAC_v2_gene6711, Tp57577_TGAC_v2_gene6713, Tp57577_TGAC_v2_gene6772,
Tp57577_TGAC_v2_gene6800, Tp57577_TGAC_v2_gene6847, Tp57577_TGAC_v2_gene6897, Tp57577_TGAC_v2_gene6899, Tp57577_TGAC_v2_gene6925, Tp57577_TGAC_v2_gene6933, Tp57577_TGAC_v2_gene6976, Tp57577_TGAC_v2_gene7007, Tp57577_TGAC_v2_gene7351, Tp57577_TGAC_v2_gene748, Tp57577_TGAC_v2_gene7509, Tp57577_TGAC_v2_gene7527, Tp57577_TGAC_v2_gene7569, Tp57577_TGAC_v2_gene7657, Tp57577_TGAC_v2_gene7717, Tp57577_TGAC_v2_gene7728, Tp57577_TGAC_v2_gene7753, Tp57577_TGAC_v2_gene7843, Tp57577_TGAC_v2_gene7884, Tp57577_TGAC_v2_gene7965, Tp57577_TGAC_v2_gene7970, Tp57577_TGAC_v2_gene8023, Tp57577_TGAC_v2_gene808, Tp57577_TGAC_v2_gene8086, Tp57577_TGAC_v2_gene810,
Tp57577_TGAC_v2_gene8129, Tp57577_TGAC_v2_gene8203, Tp57577_TGAC_v2_gene8211, Tp57577_TGAC_v2_gene8277, Tp57577_TGAC_v2_gene8307, Tp57577_TGAC_v2_gene8477, Tp57577_TGAC_v2_gene8547, Tp57577_TGAC_v2_gene8591, Tp57577_TGAC_v2_gene8610, Tp57577_TGAC_v2_gene8619, Tp57577_TGAC_v2_gene8630, Tp57577_TGAC_v2_gene8634, Tp57577_TGAC_v2_gene8657, Tp57577_TGAC_v2_gene8661, Tp57577_TGAC_v2_gene8704, Tp57577_TGAC_v2_gene8757, Tp57577_TGAC_v2_gene8766, Tp57577_TGAC_v2_gene8773, Tp57577_TGAC_v2_gene8808, Tp57577_TGAC_v2_gene8812, Tp57577_TGAC_v2_gene8845, Tp57577_TGAC_v2_gene8894, Tp57577_TGAC_v2_gene8896, Tp57577_TGAC_v2_gene8953, Tp57577_TGAC_v2_gene9095,
Tp57577_TGAC_v2_gene9193, Tp57577_TGAC_v2_gene9202, Tp57577_TGAC_v2_gene9219, Tp57577_TGAC_v2_gene9224, Tp57577_TGAC_v2_gene9229, Tp57577_TGAC_v2_gene9267, Tp57577_TGAC_v2_gene9282, Tp57577_TGAC_v2_gene9344, Tp57577_TGAC_v2_gene9353, Tp57577_TGAC_v2_gene9357, Tp57577_TGAC_v2_gene9464, Tp57577_TGAC_v2_gene9505, Tp57577_TGAC_v2_gene9518, Tp57577_TGAC_v2_gene9532, Tp57577_TGAC_v2_gene9583, Tp57577_TGAC_v2_gene9612, Tp57577_TGAC_v2_gene9623, Tp57577_TGAC_v2_gene9668, Tp57577_TGAC_v2_gene9680, Tp57577_TGAC_v2_gene9703, Tp57577_TGAC_v2_gene9793, Tp57577_TGAC_v2_gene9800, Tp57577_TGAC_v2_gene9898, Tp57577_TGAC_v2_gene9918, Tp57577_TGAC_v2_gene993,
Tp57577_TGAC_v2_gene9935, Tp57577_TGAC_v2_gene9956, Tp57577_TGAC_v2_gene9982

Regulon: Tp57577_TGAC_v2_gene2019 targets
